Vitamins and Cofactor Biosynthesis in Mesorhizobium australicum B5P
Subsystem of EMBL GEMs Mesorhizobium australicum B5P, a genome-scale metabolic model of Mesorhizobium australicum B5P. It holds 4 reactions and 4 genes.
The model file names no subsystems; reactions are grouped by the subsystem or pathway that their identifiers have in BiGG, VMH, KEGG or MetaCyc, so a group may be only a fragment of its pathway.

1. Acyl Carrier Protein Synthase (ACPS), EC 3.6.1.-
   Coenzyme A + H2O -> 2 H+ + Pantetheine 4'-phosphate + Adenosine 3',5'-bisphosphate  (cytosol)
   Genes: WP_085466064.1

2. Oxygen Independent coproporphyrinogen-III oxidase (CPPPGOAN2)
   2 S-Adenosyl-L-methionine + Coproporphyrinogen III + 2 Nicotinamide adenine dinucleotide phosphate - reduced + 2 Ferredoxin (oxidized form 4:2) -> 2 CO2 + 2 5'-Deoxyadenosine + 2 H+ + 2 L-Methionine + 2 Nicotinamide adenine dinucleotide phosphate + Protoporphyrinogen IX + 2 Ferredoxin (reduced form 4:2)  (cytosol)
   Genes: WP_085463509.1

3. 5,10-methylenetetrahydrofolate reductase (FADH2) (MTHFR), EC 1.7.99.5
   Flavin adenine dinucleotide reduced + H+ + 5,10-Methylenetetrahydrofolate -> 5-Methyltetrahydrofolate + Flavin adenine dinucleotide oxidized  (cytosol)
   Genes: WP_085467776.1

4. Phosphopantothenate-cysteine ligase (PPNCL), EC 6.3.2.5
   D-4'-Phosphopantothenate + CTP + L-Cysteine -> N-((R)-4-Phosphopantothenoyl)-L-cysteine + CDP + H+ + Phosphate  (cytosol)
   Genes: WP_085463582.1

Genes: WP_085466064.1, WP_085463509.1, WP_085467776.1, WP_085463582.1